Protein translocation > nucleus > nucleocytoplasmic transport > nuclear pore complex (NPC) > inner ring > scaffold nucleoporin (NUP155)
Fragaria vesca, MapMan bin assignment (PLAZA 5.0)

Identifier: 23.5.1.1.2.3
Parent bin: Protein translocation > nucleus > nucleocytoplasmic transport > nuclear pore complex (NPC) > inner ring

Genes assigned to this bin (1):
- FvH4_4g33560
